A KEGG organism pathway
Organism: Brevibacillus sedimenti (Prokaryotes > Bacteria > Bacilli > Brevibacillus)
Derived from the reference map by orthology, which does not show that the pathway is active here.
Only part of this genome's gene assignments is listed here.

Interactions and regulation (reference wiring, genes placed by orthology):
- Sulfate/Thiosulfate is linked to the complex of IRT44_14835 [cysA] + cysW + cysT (relation type not given).
- Orthophosphate is linked to the complex of pstB + pstA + pstC + IRT44_07255 [pstS] (relation type not given).
- L-Glutamine is linked to the complex of IRT44_02430 [glnQ] + IRT44_03620 [glnP] (relation type not given).
- Alkanesulfonate is linked to the complex of IRT44_01805 [ssuB] + ssuC + IRT44_01820 [ssuA] (relation type not given).
- 4-Amino-5-hydroxymethyl-2-methylpyrimidine/N-Formyl-4-amino-5-aminomethyl-2-methylpyrimidine is linked to the complex of IRT44_15300 [thiZ] + IRT44_15295 [thiX] + IRT44_15290 [thiY] (relation type not given).
- Sodium cation is linked to the complex of IRT44_08145 [natA] + IRT44_08150 [natB] (relation type not given).
- Spermidine/Putrescine is linked to the complex of IRT44_01515 [potA] + IRT44_01510 [potB] + IRT44_01505 [potC] + IRT44_01500 [potD] (relation type not given).
- Fe3+ is linked to the complex of IRT44_01640 [afuC] + IRT44_01635 [afuB]/IRT44_09500 [afuB] + IRT44_01645 [afuA]/IRT44_09490 [afuA] (relation type not given).
- Molybdate is linked to the complex of IRT44_13500 [modC] + modB + modA (relation type not given).
- L-Cystine is linked to the complex of IRT44_01160 [tcyC] + IRT44_01155 [tcyB] + IRT44_01145 [tcyA]/IRT44_01150 [tcyA] (relation type not given).
- L-Arginine/L-Lysine/L-Histidine is linked to IRT44_17940 [artR] (relation type not given).
- Maltose/Maltodextrin is linked to ugpC (relation type not given).
- Betaine/Choline/L-Proline is linked to the complex of proV + IRT44_03020 [proW] + IRT44_03015 [proX] (relation type not given).
- Galactose oligosaccharide/Cyclomaltodextrin/Maltodextrin is linked to the complex of ugpC + IRT44_01175 [ganQ] + IRT44_01180 [ganP] + IRT44_01185 [cycB] (relation type not given).
- L-Valine/L-Leucine/L-Isoleucine is linked to the complex of IRT44_07980 [livF]/IRT44_08300 [livF] + IRT44_07975 [livG]/IRT44_08295 [livG] + IRT44_07970 [livM]/IRT44_08290 [livM] + IRT44_07965 [livH]/IRT44_08285 [livH] + IRT44_01790 [livK]/IRT44_08040 [livK]/IRT44_08280 [livK] (relation type not given).
- Melibiose/Raffinose/Isomaltotriose is linked to the complex of ugpC + IRT44_07490 [msmG]/IRT44_10170 [msmG] + IRT44_07485 [msmF]/IRT44_10165 [msmF] + IRT44_07480 [msmE]/IRT44_10160 [msmE] (relation type not given).
- Mannitol/D-Sorbitol is linked to ugpC (relation type not given).
- D-Methionine is linked to the complex of IRT44_01875 [metN]/IRT44_07215 [metN] + IRT44_01870 [metI]/IRT44_07220 [metI] + IRT44_01880 [metQ]/IRT44_07225 [metQ] (relation type not given).
- Sucrose/Maltose/alpha,alpha-Trehalose is linked to ugpC (relation type not given).
- Oligopeptide is linked to the complex of IRT44_14010 [oppF] + IRT44_11285 [oppD]/IRT44_14005 [oppD] + IRT44_11280 [oppC]/IRT44_14000 [oppC] + IRT44_11275 [oppB]/IRT44_13995 [oppB] + IRT44_07230 [oppA]/IRT44_12200 [oppA]/IRT44_13990 [oppA] (relation type not given).
- Dipeptide is linked to IRT44_11260 [dppE] (relation type not given).
- Cellobiose is linked to ugpC (relation type not given).
- alpha-1,5-L-Arabinobiose/alpha-1,5-L-Arabinotriose/alpha-1,5-L-Arabinotetraose is linked to ugpC (relation type not given).
- Chitobiose is linked to ugpC (relation type not given).
- Coelichelin/Fe-enterobactin is linked to the complex of IRT44_06680 [fagD] + IRT44_06685 [fepD] + IRT44_06695 [fepC] + IRT44_06690 [fepG] (relation type not given).
- D-Glucose/D-Mannose is linked to ugpC (relation type not given).
- Adenosine/Inosine/Uridine is linked to the complex of IRT44_04655 [bmpA]/IRT44_16130 [bmpA] + IRT44_04640 [nupC]/IRT44_16115 [nupC] + IRT44_04650 [nupA]/IRT44_16125 [nupA] + IRT44_04645 [nupB]/IRT44_16120 [nupB] (relation type not given).
- Zinc cation is linked to the complex of IRT44_05825 [znuC] + IRT44_05830 [znuB] + IRT44_05820 [znuA] (relation type not given).
- Methyl beta-D-galactoside is linked to the complex of IRT44_06895 [mglA] + mglB (relation type not given).
- AI-2/D-Ribose/D-Xylose is linked to the complex of IRT44_01535 [rbsA] + rbsC + rbsB/IRT44_06865 [rbsB] (relation type not given).
- Cobalt ion is linked to the complex of cbiQ + IRT44_02630 [cbiM] + IRT44_02615 [cbiO] + IRT44_02625 [cbiN] (relation type not given).
- Nickel is linked to the complex of cbiQ + IRT44_02630 [cbiM] + IRT44_02615 [cbiO] (relation type not given).
- Biotin is linked to IRT44_08905 [bioY] (relation type not given).
- D-Rhamnose is linked to the complex of IRT44_11995 [rhaT] + IRT44_12005 [rhaQ] + IRT44_12000 [rhaP] + IRT44_12010 [rhaS] (relation type not given).
- Biotin is linked to the complex of IRT44_06460 [ecfT]/IRT44_14920 [ecfT] + IRT44_06450 [ecfA1]/IRT44_14910 [ecfA1] + IRT44_08905 [bioY] + IRT44_06455 [ecfA2]/IRT44_14915 [ecfA2] (relation type not given).
- sn-Glycerol 3-phosphate is linked to the complex of IRT44_04615 [ugpC] + IRT44_04605 [ugpE] + IRT44_04610 [ugpA] + IRT44_04600 [ugpB] (relation type not given).
- myo-Inositol is linked to the complex of IRT44_18960 [inositol transport system ATP-binding protein] + IRT44_18955 [inositol transport system permease protein] + IRT44_18965 [inositol transport system substrate-binding protein] (relation type not given).

Genes:
- IRT44_07975: ABC transporter ATP-binding protein [K01995]
- IRT44_08295: ABC transporter ATP-binding protein [K01995]
- IRT44_07980: ABC transporter ATP-binding protein [K01996]
- IRT44_08300: ABC transporter ATP-binding protein [K01996]
- IRT44_07965: branched-chain amino acid ABC transporter permease [K01997]
- IRT44_08285: branched-chain amino acid ABC transporter permease [K01997]
- IRT44_07970: branched-chain amino acid ABC transporter permease [K01998]
- IRT44_08290: branched-chain amino acid ABC transporter permease [K01998]
- IRT44_01790: branched-chain amino acid ABC transporter substrate-binding protein [K01999]
- IRT44_08040: branched-chain amino acid ABC transporter substrate-binding protein [K01999]
- IRT44_08280: ABC transporter substrate-binding protein [K01999]
- proV (IRT44_03025): glycine betaine/L-proline ABC transporter ATP-binding protein ProV [K02000; EC 7.6.2.9]
- IRT44_03020: proline/glycine betaine ABC transporter permease [K02001]
- IRT44_03015: glycine/betaine ABC transporter [K02002]
- IRT44_02615: ABC transporter ATP-binding protein [K02006]
- IRT44_02630: energy-coupling factor ABC transporter permease [K02007]
- cbiQ (IRT44_02620): cobalt ECF transporter T component CbiQ [K02008]
- IRT44_02625: energy-coupling factor ABC transporter substrate-binding protein [K02009]
- IRT44_01640: ABC transporter ATP-binding protein [K02010; EC 7.2.2.7]
- IRT44_01635: iron ABC transporter permease [K02011]
- IRT44_09500: iron ABC transporter permease [K02011]
- IRT44_01645: extracellular solute-binding protein [K02012]
- IRT44_09490: extracellular solute-binding protein [K02012]
- IRT44_13500: ATP-binding cassette domain-containing protein [K02017; EC 7.3.2.5]
- modB (IRT44_13505): molybdate ABC transporter permease subunit [K02018]
- modA (IRT44_13510): molybdate ABC transporter substrate-binding protein [K02020]
- pstB (IRT44_07270): phosphate ABC transporter ATP-binding protein [K02036; EC 7.3.2.1]
- pstB (IRT44_07275): phosphate ABC transporter ATP-binding protein [K02036; EC 7.3.2.1]
- pstC (IRT44_07260): phosphate ABC transporter permease subunit PstC [K02037]
- pstA (IRT44_07265): phosphate ABC transporter permease PstA [K02038]
- IRT44_07255: phosphate ABC transporter substrate-binding protein [K02040]
- IRT44_14835: sulfate/molybdate ABC transporter ATP-binding protein [K02045; EC 7.3.2.3]
- cysT (IRT44_14825): sulfate ABC transporter permease subunit CysT [K02046]
- cysW (IRT44_14830): sulfate ABC transporter permease subunit CysW [K02047]
- IRT44_01875: methionine ABC transporter ATP-binding protein [K02071]
- IRT44_07215: methionine ABC transporter ATP-binding protein [K02071]
- IRT44_01870: ABC transporter permease [K02072]
- IRT44_07220: ABC transporter permease [K02072]
- IRT44_01880: MetQ/NlpA family ABC transporter substrate-binding protein [K02073]
- IRT44_07225: MetQ/NlpA family lipoprotein [K02073]
- IRT44_01145: amino acid ABC transporter substrate-binding protein [K02424]
- IRT44_01150: amino acid ABC transporter substrate-binding protein [K02424]
- IRT44_08905: biotin transporter BioY [K03523]
- IRT44_04600: ABC transporter substrate-binding protein [K05813]
- IRT44_04610: sugar ABC transporter permease [K05814]
- IRT44_04605: carbohydrate ABC transporter permease [K05815]
- IRT44_04615: ABC transporter ATP-binding protein [K05816; EC 7.6.2.10]
- rbsD (IRT44_01540): D-ribose pyranase [K06726; EC 5.4.99.62]
- IRT44_04655: BMP family protein [K07335]
- IRT44_16130: BMP family protein [K07335]
- IRT44_08150: ABC transporter permease [K09696]
- IRT44_08145: ATP-binding cassette domain-containing protein [K09697; EC 7.2.2.4]
- IRT44_03510: ABC transporter permease [K09811]
- ftsE (IRT44_03515): cell division ATP-binding protein FtsE [K09812]
- IRT44_05820: zinc ABC transporter substrate-binding protein [K09815]
- IRT44_05830: metal ABC transporter permease [K09816]
- IRT44_05825: metal ABC transporter ATP-binding protein [K09817; EC 7.2.2.20]
- IRT44_01155: amino acid ABC transporter permease [K10009]
- IRT44_01160: amino acid ABC transporter ATP-binding protein [K10010; EC 7.4.2.1]
- IRT44_03620: amino acid ABC transporter permease [K10037]
- IRT44_02430: amino acid ABC transporter ATP-binding protein [K10038; EC 7.4.2.1]
- ugpC (IRT44_12830): sn-glycerol-3-phosphate ABC transporter ATP-binding protein UgpC [K10112; EC 7.5.2.-]
- IRT44_07480: extracellular solute-binding protein [K10117]
- IRT44_10160: extracellular solute-binding protein [K10117]
- IRT44_07485: sugar ABC transporter permease [K10118]
- IRT44_10165: sugar ABC transporter permease [K10118]
- IRT44_07490: carbohydrate ABC transporter permease [K10119]
- IRT44_10170: carbohydrate ABC transporter permease [K10119]
- rbsB (IRT44_01525): ribose ABC transporter substrate-binding protein RbsB [K10439]
- IRT44_06865: substrate-binding domain-containing protein [K10439]
- rbsC (IRT44_01530): ribose ABC transporter permease [K10440]
- IRT44_01535: sugar ABC transporter ATP-binding protein [K10441; EC 7.5.2.7]
- mglB (IRT44_06890): galactose/glucose ABC transporter substrate-binding protein MglB [K10540]
- IRT44_06895: sugar ABC transporter ATP-binding protein [K10542; EC 7.5.2.11]
- IRT44_12010: autoinducer 2 ABC transporter substrate-binding protein [K10559]
- IRT44_12000: ABC transporter permease [K10560]
- IRT44_12005: ABC transporter permease [K10561]
- IRT44_11995: sugar ABC transporter ATP-binding protein [K10562; EC 7.5.2.-]
- IRT44_14010: dipeptide ABC transporter ATP-binding protein [K10823]
- IRT44_01500: spermidine/putrescine ABC transporter substrate-binding protein [K11069]
- IRT44_01505: ABC transporter permease [K11070]
- IRT44_01510: ABC transporter permease [K11071]
- IRT44_01515: ABC transporter ATP-binding protein [K11072; EC 7.6.2.11]
- IRT44_01820: sulfonate ABC transporter substrate-binding protein [K15553]
- ssuC (IRT44_01810): aliphatic sulfonate ABC transporter permease SsuC [K15554]
- IRT44_01805: ATP-binding cassette domain-containing protein [K15555; EC 7.6.2.14]
- IRT44_07230: peptide ABC transporter substrate-binding protein [K15580]
- IRT44_12200: peptide ABC transporter substrate-binding protein [K15580]
- IRT44_13990: peptide ABC transporter substrate-binding protein [K15580]
- IRT44_11275: ABC transporter permease [K15581]
- IRT44_13995: ABC transporter permease [K15581]
- IRT44_11280: ABC transporter permease [K15582]
- IRT44_14000: ABC transporter permease [K15582]
- IRT44_11285: ABC transporter ATP-binding protein [K15583]
- IRT44_14005: ABC transporter ATP-binding protein [K15583]
- IRT44_15290: ABC transporter substrate-binding protein [K15598]
- IRT44_15295: ABC transporter permease [K15599]
- IRT44_15300: ABC transporter ATP-binding protein [K15600]
- IRT44_01185: extracellular solute-binding protein [K15770]
- IRT44_01180: sugar ABC transporter permease [K15771]
- IRT44_01175: carbohydrate ABC transporter permease [K15772]
- IRT44_11260: peptide ABC transporter substrate-binding protein [K16199]
- IRT44_06460: energy-coupling factor transporter transmembrane protein EcfT [K16785]
- IRT44_14920: energy-coupling factor transporter transmembrane protein EcfT [K16785]
- IRT44_06450: energy-coupling factor transporter ATPase [K16786; EC 7.-.-.-]
- IRT44_14910: energy-coupling factor transporter ATPase [K16786; EC 7.-.-.-]
- IRT44_06455: energy-coupling factor transporter ATPase [K16787; EC 7.-.-.-]
- IRT44_14915: energy-coupling factor transporter ATPase [K16787; EC 7.-.-.-]
- IRT44_18965: sugar ABC transporter substrate-binding protein [K17213]
- IRT44_18955: ABC transporter permease [K17214]
- IRT44_18960: sugar ABC transporter ATP-binding protein [K17215]
- vga (IRT44_16955): Vga family ABC-F type ribosomal protection protein [K18231]
- IRT44_04845: ATP-binding cassette domain-containing protein [K18889]
- IRT44_04840: ABC transporter ATP-binding protein [K18890]
- IRT44_16910: ABC transporter ATP-binding protein [K19340]
- IRT44_16915: ABC transporter permease [K19341]
- IRT44_17940: amino acid ABC transporter ATP-binding protein [K23060; EC 7.4.2.1]
- IRT44_14820: sulfate ABC transporter substrate-binding protein [K23163]
- IRT44_06685: iron ABC transporter permease [K23186]
- IRT44_06690: iron chelate uptake ABC transporter family permease subunit [K23187]
- IRT44_06695: ABC transporter ATP-binding protein [K23188; EC 7.2.2.17, 7.2.2.-]
- IRT44_04645: ABC transporter permease [K23535]
- IRT44_16120: ABC transporter permease [K23535]
- IRT44_04640: ABC transporter permease [K23536]
- IRT44_16115: ABC transporter permease [K23536]
- IRT44_04650: ABC transporter ATP-binding protein [K23537]
- IRT44_16125: ABC transporter ATP-binding protein [K23537]
- IRT44_06680: iron-siderophore ABC transporter substrate-binding protein [K25286]

The pathway described above: ABC transporters - Brevibacillus sedimenti
KEGG pathway ased02010
Class: Environmental Information Processing > Membrane transport

The ATP-binding cassette (ABC) transporters form one of the largest known protein families, and are widespread in bacteria, archaea, and eukaryotes. They couple ATP hydrolysis to active transport of a wide variety of substrates such as ions, sugars, lipids, sterols, peptides, proteins, and drugs. The structure of a prokaryotic ABC transporter usually consists of three components; typically two integral membrane proteins each having six transmembrane segments, two peripheral proteins that bind and hydrolyze ATP, and a periplasmic (or lipoprotein) substrate-binding protein. Many of the genes for the three components form operons as in fact observed in many bacterial and archaeal genomes. On the other hand, in a typical eukaryotic ABC transporter, the membrane spanning protein and the ATP-binding protein are fused, forming a multi-domain protein with the membrane-spanning domain (MSD) and the nucleotide-binding domain (NBD).
